A KEGG organism pathway
Organism: Gloeobacter morelensis (Prokaryotes > Bacteria > Cyanobacteriota > Gloeobacter)
Projected from a reference pathway through KEGG orthologs, so not all of it need apply to this organism.

Reactions:
5-Oxopentanoate <=> Glutarate. 5-Oxopentanoate + NAD+ + H2O <=> Glutarate + NADH + H+ (R02401, EC 1.2.1.20). Catalysed by succinate-semialdehyde dehydrogenase / glutarate-semialdehyde dehydrogenase: ISF26_03265.
(S)-2-Hydroxyglutarate => 2-Oxoglutarate. (S)-2-Hydroxyglutarate + Quinone <=> 2-Oxoglutarate + Hydroquinone (R12217, EC 1.1.5.13). Catalysed by (S)-2-hydroxyglutarate dehydrogenase: lhgO (ISF26_10265).
Enzyme N6-(dihydrolipoyl)lysine => Enzyme N6-(lipoyl)lysine. Enzyme N6-(dihydrolipoyl)lysine + NAD+ <=> Enzyme N6-(lipoyl)lysine + NADH + H+ (R07618, EC 1.8.1.4). Catalysed by dihydrolipoyl dehydrogenase: lpdA (ISF26_06565).

This pathway is Lysine degradation - Gloeobacter morelensis.
KEGG pathway gml00310
Class: Metabolism > Amino acid metabolism
